Ligand: WNT1
Organism: Sus scrofa

Receptors in cell-cell communication lists:
- FZD1: listed by ConnectomeDB2025; inferred from the human pair; PMID 21752258
- FZD10: listed by ConnectomeDB2025; inferred from the human pair; PMID 24599775
- FZD2: listed by ConnectomeDB2025; inferred from the human pair; PMID 28733458
- FZD3: listed by ConnectomeDB2025; inferred from the human pair; PMID 16116452
- FZD4: listed by ConnectomeDB2025; inferred from the human pair; PMID 28733458
- FZD5: listed by ConnectomeDB2025; inferred from the human pair; PMID 28733458
- FZD6: listed by ConnectomeDB2025; inferred from the human pair; PMID 24873871
- FZD7: listed by ConnectomeDB2025; inferred from the human pair; PMID 28733458
- FZD8: listed by ConnectomeDB2025; inferred from the human pair; PMID 28733458
- LRP5: listed by ConnectomeDB2025; inferred from the human pair; PMID 11336703, 33545636
- LRP6: listed by ConnectomeDB2025; inferred from the human pair; PMID 11029007, 20713706, 33545636
- ROR2: listed by ConnectomeDB2025; inferred from the human pair; PMID 15388793
- RYK: listed by ConnectomeDB2025; inferred from the human pair; PMID 15454084, 16116452